Organism: Corallococcus interemptor. Proteins placed by automatic annotation (unreviewed entries).

Member: purine-nucleoside phosphorylase (EC 2.4.2.1). Genes: D7X96_37345 (A0A3A8PT99)
  a purine D-ribonucleoside + phosphate = a purine nucleobase + alpha-D-ribose 1-phosphate [RHEA:19805]

Pathway: purine nucleoside salvage (purine metabolism) in Corallococcus interemptor.
